AGORA2 Escherichia coli ERR2221250: Plant polysaccharide degradation
Organism: Escherichia coli ERR2221250
3 reactions and 1 gene.

1. a-galactosidase (melibiose) (GALS3), EC 3.2.1.22
   H2O + Melibiose => D-Galactose + D-glucose  (cytosol)
   Genes: ERR2221250.contigs.RAST.CDS.3140
   MetaNetX MNXR93706

2. a-galactosidase (stachyose) (STYSGH), EC 3.2.1.22
   H2O + Stachyose <=> D-Galactose + Raffinose  (cytosol)
   Genes: ERR2221250.contigs.RAST.CDS.3140
   MetaNetX MNXR35877

3. Raffinose galactohydrolase (RAFGH), EC 3.2.1.22
   H2O + Raffinose => D-Galactose + Sucrose  (cytosol)
   Genes: ERR2221250.contigs.RAST.CDS.3140
   MetaNetX MNXR32322